# Phagosome - Lycorma delicatula (spotted lanternfly)
KEGG pathway lda04145
Organism: Lycorma delicatula (spotted lanternfly) (Eukaryotes > Animals > Insects > other Insecta)
Projected from a reference pathway through KEGG orthologs, so not all of it need apply to this organism.
Only part of this genome's gene assignments is listed here.
Class: Cellular Processes > Transport and catabolism

[Interactions and regulation (reference wiring, genes placed by orthology)]
  Rab5 binds Pi3K59F.
  The complex of Dhc64C/btv/sw + Rab7 binds the complex of 142322064 [TUBA] group (142322064 [TUBA], 142322289 [TUBA], 142324729 [TUBA], 142324730 [TUBA], 142325740 [TUBA], 142326252 [TUBA], 142326354 [TUBA], 142330448 [TUBA]) + 142317254 [TUBB].
  142322064 [TUBA] group binds 142317254 [TUBB].

[Genes]
  Pi3K59F (142323079): phosphatidylinositol 3-kinase [K00914; EC 2.7.1.137]
  fab1 (142326468): 1-phosphatidylinositol-3-phosphate 5-kinase [K00921; EC 2.7.1.150]
  Pi3K92E (142333851): phosphatidylinositol-4,5-bisphosphate 3-kinase catalytic subunit alpha/beta/delta [K00922; EC 2.7.1.153]
  142320753: membrane-bound alkaline phosphatase-like [K01077; EC 3.1.3.1]
  142322384: membrane-bound alkaline phosphatase-like isoform X1 [K01077; EC 3.1.3.1]
  142329957: alkaline phosphatase-like [K01077; EC 3.1.3.1]
  142320855: cathepsin B-like cysteine proteinase 4 [K01363; EC 3.4.22.1]
  142321201: cathepsin B-like [K01363; EC 3.4.22.1]
  142321202: cathepsin B-like cysteine proteinase 4 [K01363; EC 3.4.22.1]
  142321597: cathepsin B-like cysteine proteinase 4 [K01363; EC 3.4.22.1]
  142321928: cathepsin B-like isoform X1 [K01363; EC 3.4.22.1]
  CtsB (142322285): cathepsin B [K01363; EC 3.4.22.1]
  142322472: cathepsin B-like cysteine proteinase 3 [K01363; EC 3.4.22.1]
  142326336: cathepsin B-like [K01363; EC 3.4.22.1]
  CtsL1 (142327448): cathepsin L [K01365; EC 3.4.22.15]
  142328143: cathepsin D [K01379; EC 3.4.23.5]
  cathD (142328410): cathepsin D [K01379; EC 3.4.23.5]
  shi (142328425): dynamin 1/3 [K01528; EC 3.6.5.5]
  VhaSFD (142323951): V-type H+-transporting ATPase subunit H [K02144]
  142331132: V-type H+-transporting ATPase subunit A [K02145; EC 7.1.2.2]
  VhaAC39-1 (142319461): V-type H+-transporting ATPase subunit d [K02146]
  Vha55 (142334353): V-type H+-transporting ATPase subunit B [K02147]
  Vha44 (142322149): V-type H+-transporting ATPase subunit C [K02148]
  142331277: V-type H+-transporting ATPase subunit D [K02149]
  142327884: V-type proton ATPase subunit E-like [K02150]
  Vha14-1 (142330166): V-type H+-transporting ATPase subunit F [K02151]
  Vha13 (142329612): V-type H+-transporting ATPase subunit G [K02152]
  Vha100-1 (142330439): V-type H+-transporting ATPase subunit a [K02154]
  Vha100-2 (142330550): V-type H+-transporting ATPase subunit a [K02154]
  142330716: V-type H+-transporting ATPase subunit a [K02154]
  142332255: V-type proton ATPase 16 kDa proteolipid subunit c [K02155]
  Pi3K21B (142323676): phosphoinositide-3-kinase regulatory subunit alpha/beta/delta [K02649]
  VhaPPA1-1 (142323952): V-type H+-transporting ATPase 21kDa proteolipid subunit [K03661]
  142323351: V-type H+-transporting ATPase S1 subunit [K03662]
  142330506: ras-related protein Rac1 [K04392]
  142332858: ras-like GTP-binding protein RhoL [K04392]
  DCTN1-p150 (142318607): dynactin 1 [K04648]
  142319525: actin, clone 403-like isoform X1 [K05692]
  142322230: actin, muscle [K05692]
  142329804: actin-5C [K05692]
  142323739: CD63 antigen-like [K06497]
  142323778: CD63 antigen-like [K06497]
  Lamp1 (142319761): lysosomal-associated membrane protein 1/2 [K06528]
  142331179: protein transport protein SEC61 subunit gamma and related proteins [K07342]
  142322064: tubulin alpha-1 chain [K07374]
  142322289: tubulin alpha chain, testis-specific-like isoform X1 [K07374]
  142324729: tubulin alpha-3 chain-like [K07374]
  142324730: tubulin alpha chain-like [K07374]
  142325740: tubulin alpha-8 chain-like [K07374]
  142326252: tubulin alpha-1 chain-like [K07374]
  142326354: tubulin alpha-1 chain-like isoform X1 [K07374]
  142330448: tubulin alpha chain-like [K07374]
  142317254: tubulin beta-1 chain-like [K07375]
  Rab27 (142329771): Ras-related protein Rab-27A [K07885]
  Rab5 (142319381): Ras-related protein Rab-5B [K07888]
  Rab7 (142329309): Ras-related protein Rab-7A [K07897; EC 3.6.5.2]
  Calr (142333435): calreticulin [K08057]
  Vps15 (142317321): phosphoinositide-3-kinase, regulatory subunit 4 [K08333; EC 2.7.11.1]
  Atg6 (142324877): beclin [K08334]
  Atg12 (142329748): ubiquitin-like protein ATG12 [K08336]
  Atg7 (142328902): ubiquitin-like modifier-activating enzyme ATG7 [K08337]
  Atg5 (142328227): autophagy-related protein 5 [K08339]
  Atg8a (142331345): GABA(A) receptor-associated protein [K08341]
  142319756: cysteine protease ATG4 [K08342; EC 3.4.22.-]
  Atg3 (142319744): ubiquitin-like-conjugating enzyme ATG3 [K08343]
  Syx7 (142329254): syntaxin 7 [K08488]
  Syx18 (142317243): syntaxin 18 [K08492]
  Vamp7 (142319311): vesicle-associated membrane protein 7 [K08515]
  Sec22 (142327306): vesicle transport protein SEC22 [K08517]
  Sec61beta (142318928): protein transport protein SEC61 subunit beta [K09481]
  142319520: cation-dependent mannose-6-phosphate receptor [K10089]
  Dhc64C (142330997): dynein cytoplasmic 1 heavy chain [K10413]
  btv (142332511): dynein cytoplasmic 2 heavy chain [K10414]
  sw (142330636): dynein cytoplasmic 1 intermediate chain [K10415]
  142329774: dynein light chain 1, cytoplasmic [K10418]
  robl (142318354): dynein light chain roadblock-type [K10419]
  Dlc90F (142327246): dynein light chain Tctex-type 1/3 [K10420]
  DCTN2-p50 (142333950): dynactin 2 [K10424]
  DCTN3-p24 (142332936): dynactin 3 [K10425]
  DCTN4-p62 (142322042): dynactin 4 [K10426]
  DCTN5-p25 (142323770): dynactin 5 [K10427]
  DCTN6-p27 (142319121): dynactin 6 [K10428]
  Sec61alpha (142331736): protein transport protein SEC61 subunit alpha [K10956]
  142330227: aminopeptidase N-like [K11140; EC 3.4.11.2]
  Hrs (142330540): hepatocyte growth factor-regulated tyrosine kinase substrate [K12182]
  Nos (142323993): nitric-oxide synthase, brain [K13240; EC 1.14.13.39]
  Syb (142331305): vesicle-associated membrane protein 2 [K13504]
  nSyb (142331331): vesicle-associated membrane protein 2 [K13504]
  emp (142323475): epithelial membrane protein isoform X1 [K13885]
  142323574: scavenger receptor class B member 1-like isoform X1 [K13885]
  142326736: protein croquemort-like [K13885]
  142327485: lysozyme C [K13915; EC 3.2.1.17]
  Arp1 (142325035): centractin [K16575]
  Arp10 (142331471): actin-related protein 10 [K16576]
  142332628: autophagy-related protein 16-1 [K17890]
  Rubicon (142320608): run domain Beclin-1 interacting and cysteine-rich containing protein [K19330]
  142323990: Rab5 GDP/GTP exchange factor [K20131]
  142329289: oxysterol-binding protein-related protein 1/2 [K20174]
  Vps16A (142330203): vacuolar protein sorting-associated protein 16 [K20180]
  dor (142329777): vacuolar protein sorting-associated protein 18 [K20181]
  car (142327731): vacuolar protein sorting-associated protein 33A [K20182]
  Vps39 (142325416): Vam6/Vps39-like protein vacuolar protein sorting-associated protein 39 [K20183]
  lt (142325152): vacuolar protein sorting-associated protein 41 [K20184]
  Mon1 (142321506): vacuolar fusion protein MON1 [K20195]
  Uvrag (142319698): UV radiation resistance-associated gene protein [K21249]
  Ccz1 (142324068): vacuolar fusion protein CCZ1, animal type [K27045]
  Gapvd1 (142327373): GTPase-activating protein and VPS9 domain-containing protein 1 [K27566]
